Pathway: Fatty acid degradation - Lacimicrobium alkaliphilum
KEGG pathway lal00071
Organism: Lacimicrobium alkaliphilum (Prokaryotes > Bacteria > other Gammaproteobacteria > Lacimicrobium)
The steps and any description are KEGG's general ones. This genome's genes are matched to them by orthology.
Class: Metabolism > Lipid metabolism

[beta-Oxidation (module M00087, complete in this genome)]
1) Palmitoyl-CoA => trans-Hexadec-2-enoyl-CoA. Palmitoyl-CoA + FAD <=> trans-Hexadec-2-enoyl-CoA + FADH2 (R01279, EC 1.3.8.7, 1.3.99.-). Catalysed by acyl-CoA dehydrogenase: AT746_17435, AT746_01755; acyl-CoA dehydrogenase: fadE (AT746_09290).
2) trans-Hexadec-2-enoyl-CoA <=> (S)-3-Hydroxyhexadecanoyl-CoA. (S)-3-Hydroxyhexadecanoyl-CoA <=> trans-Hexadec-2-enoyl-CoA + H2O (R04738, EC 4.2.1.17). Catalysed by 3-hydroxyacyl-CoA dehydrogenase / enoyl-CoA hydratase / 3-hydroxybutyryl-CoA epimerase: fadJ (AT746_06300); 3-hydroxyacyl-CoA dehydrogenase / enoyl-CoA hydratase / 3-hydroxybutyryl-CoA epimerase / enoyl-CoA isomerase: fadB (AT746_18385).
3) (S)-3-Hydroxyhexadecanoyl-CoA <=> 3-Oxopalmitoyl-CoA. (S)-3-Hydroxyhexadecanoyl-CoA + NAD+ <=> 3-Oxopalmitoyl-CoA + NADH + H+ (R04737, EC 1.1.1.35). Catalysed by 3-hydroxyacyl-CoA dehydrogenase / enoyl-CoA hydratase / 3-hydroxybutyryl-CoA epimerase: fadJ; 3-hydroxyacyl-CoA dehydrogenase / enoyl-CoA hydratase / 3-hydroxybutyryl-CoA epimerase / enoyl-CoA isomerase: fadB.
4) 3-Oxopalmitoyl-CoA <=> Tetradecanoyl-CoA + Acetyl-CoA. Tetradecanoyl-CoA + Acetyl-CoA <=> CoA + 3-Oxopalmitoyl-CoA (R03991, EC 2.3.1.16). Catalysed by acetyl-CoA acyltransferase: fadA (AT746_18380), AT746_06295.
5) Tetradecanoyl-CoA => trans-Tetradec-2-enoyl-CoA. Tetradecanoyl-CoA + FAD <=> trans-Tetradec-2-enoyl-CoA + FADH2 (R03990, EC 1.3.8.7, 1.3.99.-). Catalysed by acyl-CoA dehydrogenase: AT746_17435, AT746_01755; acyl-CoA dehydrogenase: fadE.
6) trans-Tetradec-2-enoyl-CoA <=> (S)-3-Hydroxytetradecanoyl-CoA. (S)-3-Hydroxytetradecanoyl-CoA <=> trans-Tetradec-2-enoyl-CoA + H2O (R04740, EC 4.2.1.17). Catalysed by 3-hydroxyacyl-CoA dehydrogenase / enoyl-CoA hydratase / 3-hydroxybutyryl-CoA epimerase: fadJ; 3-hydroxyacyl-CoA dehydrogenase / enoyl-CoA hydratase / 3-hydroxybutyryl-CoA epimerase / enoyl-CoA isomerase: fadB.
7) (S)-3-Hydroxytetradecanoyl-CoA <=> 3-Oxotetradecanoyl-CoA. (S)-3-Hydroxytetradecanoyl-CoA + NAD+ <=> 3-Oxotetradecanoyl-CoA + NADH (R04739, EC 1.1.1.35). Catalysed by 3-hydroxyacyl-CoA dehydrogenase / enoyl-CoA hydratase / 3-hydroxybutyryl-CoA epimerase: fadJ; 3-hydroxyacyl-CoA dehydrogenase / enoyl-CoA hydratase / 3-hydroxybutyryl-CoA epimerase / enoyl-CoA isomerase: fadB.
8) 3-Oxotetradecanoyl-CoA <=> Lauroyl-CoA + Acetyl-CoA. Lauroyl-CoA + Acetyl-CoA <=> CoA + 3-Oxotetradecanoyl-CoA (R03858, EC 2.3.1.16). Catalysed by acetyl-CoA acyltransferase: fadA, AT746_06295.
9) Lauroyl-CoA => 2-trans-Dodecenoyl-CoA. Lauroyl-CoA + FAD <=> 2-trans-Dodecenoyl-CoA + FADH2 (R03857, EC 1.3.8.7, 1.3.99.-). Catalysed by acyl-CoA dehydrogenase: AT746_17435, AT746_01755; acyl-CoA dehydrogenase: fadE.
10) 2-trans-Dodecenoyl-CoA <=> (S)-3-Hydroxydodecanoyl-CoA. (S)-3-Hydroxydodecanoyl-CoA <=> 2-trans-Dodecenoyl-CoA + H2O (R04170, EC 4.2.1.17). Catalysed by 3-hydroxyacyl-CoA dehydrogenase / enoyl-CoA hydratase / 3-hydroxybutyryl-CoA epimerase: fadJ; 3-hydroxyacyl-CoA dehydrogenase / enoyl-CoA hydratase / 3-hydroxybutyryl-CoA epimerase / enoyl-CoA isomerase: fadB.
11) (S)-3-Hydroxydodecanoyl-CoA <=> 3-Oxododecanoyl-CoA. (S)-3-Hydroxydodecanoyl-CoA + NAD+ <=> 3-Oxododecanoyl-CoA + NADH + H+ (R04741, EC 1.1.1.35). Catalysed by 3-hydroxyacyl-CoA dehydrogenase / enoyl-CoA hydratase / 3-hydroxybutyryl-CoA epimerase: fadJ; 3-hydroxyacyl-CoA dehydrogenase / enoyl-CoA hydratase / 3-hydroxybutyryl-CoA epimerase / enoyl-CoA isomerase: fadB.
12) 3-Oxododecanoyl-CoA <=> Decanoyl-CoA + Acetyl-CoA. Decanoyl-CoA + Acetyl-CoA <=> CoA + 3-Oxododecanoyl-CoA (R04742, EC 2.3.1.16). Catalysed by acetyl-CoA acyltransferase: fadA, AT746_06295.
13) Decanoyl-CoA => trans-Dec-2-enoyl-CoA. Decanoyl-CoA + FAD <=> trans-Dec-2-enoyl-CoA + FADH2 (R04754, EC 1.3.8.7, 1.3.99.-). Catalysed by acyl-CoA dehydrogenase: AT746_17435, AT746_01755; acyl-CoA dehydrogenase: fadE.
14) trans-Dec-2-enoyl-CoA <=> (S)-Hydroxydecanoyl-CoA. (S)-Hydroxydecanoyl-CoA <=> trans-Dec-2-enoyl-CoA + H2O (R04744, EC 4.2.1.17). Catalysed by 3-hydroxyacyl-CoA dehydrogenase / enoyl-CoA hydratase / 3-hydroxybutyryl-CoA epimerase: fadJ; 3-hydroxyacyl-CoA dehydrogenase / enoyl-CoA hydratase / 3-hydroxybutyryl-CoA epimerase / enoyl-CoA isomerase: fadB.
15) (S)-Hydroxydecanoyl-CoA <=> 3-Oxodecanoyl-CoA. Reaction R04743. No gene is listed for this step.
16) 3-Oxodecanoyl-CoA <=> Octanoyl-CoA + Acetyl-CoA. Octanoyl-CoA + Acetyl-CoA <=> CoA + 3-Oxodecanoyl-CoA (R03778, EC 2.3.1.16). Catalysed by acetyl-CoA acyltransferase: fadA, AT746_06295.
17) Octanoyl-CoA => trans-Oct-2-enoyl-CoA. Octanoyl-CoA + FAD <=> trans-Oct-2-enoyl-CoA + FADH2 (R03777, EC 1.3.8.7, 1.3.99.-). Catalysed by acyl-CoA dehydrogenase: AT746_17435, AT746_01755; acyl-CoA dehydrogenase: fadE.
18) trans-Oct-2-enoyl-CoA <=> (S)-3-Hydroxyoctanoyl-CoA. (S)-3-Hydroxyoctanoyl-CoA <=> trans-Oct-2-enoyl-CoA + H2O (R04746, EC 4.2.1.17). Catalysed by 3-hydroxyacyl-CoA dehydrogenase / enoyl-CoA hydratase / 3-hydroxybutyryl-CoA epimerase: fadJ; 3-hydroxyacyl-CoA dehydrogenase / enoyl-CoA hydratase / 3-hydroxybutyryl-CoA epimerase / enoyl-CoA isomerase: fadB.
19) (S)-3-Hydroxyoctanoyl-CoA <=> 3-Oxooctanoyl-CoA. (S)-3-Hydroxyoctanoyl-CoA + NAD+ <=> 3-Oxooctanoyl-CoA + NADH + H+ (R04745, EC 1.1.1.35). Catalysed by 3-hydroxyacyl-CoA dehydrogenase / enoyl-CoA hydratase / 3-hydroxybutyryl-CoA epimerase: fadJ; 3-hydroxyacyl-CoA dehydrogenase / enoyl-CoA hydratase / 3-hydroxybutyryl-CoA epimerase / enoyl-CoA isomerase: fadB.
20) 3-Oxooctanoyl-CoA <=> Hexanoyl-CoA + Acetyl-CoA. Hexanoyl-CoA + Acetyl-CoA <=> CoA + 3-Oxooctanoyl-CoA (R04747, EC 2.3.1.16). Catalysed by acetyl-CoA acyltransferase: fadA, AT746_06295.
21) Hexanoyl-CoA => trans-Hex-2-enoyl-CoA. Hexanoyl-CoA + FAD <=> trans-Hex-2-enoyl-CoA + FADH2 (R04751, EC 1.3.8.7, 1.3.99.-). Catalysed by acyl-CoA dehydrogenase: AT746_17435, AT746_01755; acyl-CoA dehydrogenase: fadE.
22) trans-Hex-2-enoyl-CoA <=> (S)-Hydroxyhexanoyl-CoA. (S)-Hydroxyhexanoyl-CoA <=> trans-Hex-2-enoyl-CoA + H2O (R04749, EC 4.2.1.17). Catalysed by 3-hydroxyacyl-CoA dehydrogenase / enoyl-CoA hydratase / 3-hydroxybutyryl-CoA epimerase: fadJ; 3-hydroxyacyl-CoA dehydrogenase / enoyl-CoA hydratase / 3-hydroxybutyryl-CoA epimerase / enoyl-CoA isomerase: fadB.
23) (S)-Hydroxyhexanoyl-CoA <=> 3-Oxohexanoyl-CoA. (S)-Hydroxyhexanoyl-CoA + NAD+ <=> 3-Oxohexanoyl-CoA + NADH + H+ (R04748, EC 1.1.1.35). Catalysed by 3-hydroxyacyl-CoA dehydrogenase / enoyl-CoA hydratase / 3-hydroxybutyryl-CoA epimerase: fadJ; 3-hydroxyacyl-CoA dehydrogenase / enoyl-CoA hydratase / 3-hydroxybutyryl-CoA epimerase / enoyl-CoA isomerase: fadB.
24) 3-Oxohexanoyl-CoA <=> Butanoyl-CoA + Acetyl-CoA. Acetyl-CoA + Butanoyl-CoA <=> CoA + 3-Oxohexanoyl-CoA (R01177, EC 2.3.1.16, 2.3.1.9). Catalysed by acetyl-CoA C-acetyltransferase: AT746_17445, AT746_17450, AT746_08770; acetyl-CoA acyltransferase: fadA, AT746_06295.
25) Butanoyl-CoA => Crotonoyl-CoA. Butanoyl-CoA + FAD <=> FADH2 + Crotonoyl-CoA (R01175, EC 1.3.8.7, 1.3.99.-). Catalysed by acyl-CoA dehydrogenase: AT746_17435, AT746_01755; acyl-CoA dehydrogenase: fadE.
26) Crotonoyl-CoA <=> (S)-3-Hydroxybutanoyl-CoA. (S)-3-Hydroxybutanoyl-CoA <=> Crotonoyl-CoA + H2O (R03026, EC 4.2.1.17). Catalysed by 3-hydroxyacyl-CoA dehydrogenase / enoyl-CoA hydratase / 3-hydroxybutyryl-CoA epimerase: fadJ; 3-hydroxyacyl-CoA dehydrogenase / enoyl-CoA hydratase / 3-hydroxybutyryl-CoA epimerase / enoyl-CoA isomerase: fadB.
27) (S)-3-Hydroxybutanoyl-CoA <=> Acetoacetyl-CoA. (S)-3-Hydroxybutanoyl-CoA + NAD+ <=> Acetoacetyl-CoA + NADH + H+ (R01975, EC 1.1.1.35). Catalysed by 3-hydroxyacyl-CoA dehydrogenase / enoyl-CoA hydratase / 3-hydroxybutyryl-CoA epimerase: fadJ; 3-hydroxyacyl-CoA dehydrogenase / enoyl-CoA hydratase / 3-hydroxybutyryl-CoA epimerase / enoyl-CoA isomerase: fadB.
28) Acetoacetyl-CoA <=> Acetyl-CoA. 2 Acetyl-CoA <=> CoA + Acetoacetyl-CoA (R00238, EC 2.3.1.16, 2.3.1.9). Catalysed by acetyl-CoA C-acetyltransferase: AT746_17445, AT746_17450, AT746_08770; acetyl-CoA acyltransferase: fadA, AT746_06295.

[Further reactions]
- Hexadecanoic acid <=> Palmitoyl-CoA. ATP + Hexadecanoic acid + CoA <=> AMP + Palmitoyl-CoA + Diphosphate (R01280, EC 6.2.1.3). Catalysed by long-chain-fatty-acid---CoA ligase: AT746_07670, AT746_17415.
- (S)-3-Hydroxybutanoyl-CoA <=> (R)-3-Hydroxybutanoyl-CoA (R03276, EC 5.1.2.3). Catalysed by 3-hydroxyacyl-CoA dehydrogenase / enoyl-CoA hydratase / 3-hydroxybutyryl-CoA epimerase: fadJ; 3-hydroxyacyl-CoA dehydrogenase / enoyl-CoA hydratase / 3-hydroxybutyryl-CoA epimerase / enoyl-CoA isomerase: fadB.
- cis,cis-3,6-Dodecadienoyl-CoA <=> trans,cis-Lauro-2,6-dienoyl-CoA (R04756, EC 5.3.3.8). Catalysed by 3-hydroxyacyl-CoA dehydrogenase / enoyl-CoA hydratase / 3-hydroxybutyryl-CoA epimerase / enoyl-CoA isomerase: fadB.
- Aldehyde <=> Fatty acid. Aldehyde + NAD+ + H2O <=> Fatty acid + NADH + H+ (R00631, EC 1.2.1.3). Catalysed by aldehyde dehydrogenase (NAD+): AT746_17175.
- Fatty acid => omega-Hydroxy fatty acid. Fatty acid + Oxygen + 2 Reduced rubredoxin + 2 H+ <=> omega-Hydroxy fatty acid + 2 Oxidized rubredoxin + H2O (R01347, EC 1.14.15.3). Catalysed by alkane 1-monooxygenase: AT746_01950.
- Reduced rubredoxin + Alkane => Primary alcohol + Oxidized rubredoxin. Alkane + 2 Reduced rubredoxin + Oxygen + 2 H+ <=> 2 Oxidized rubredoxin + Primary alcohol + H2O (R02281, EC 1.14.15.3). Catalysed by alkane 1-monooxygenase: AT746_01950.

[Modules complete in this genome]
- beta-Oxidation, acyl-CoA synthesis (M00086)
- beta-Oxidation (M00087)
